# RNA biosynthesis > RNA polymerase II-dependent transcription > transcription initiation > TFIIh basal transcription factor complex > core module > component TFB1

Organism: Tarenaya hassleriana
Source: MapMan bin assignment (PLAZA 5.0)

Genes assigned to this bin (1):
- THA.LOC104815683

Identifier: 15.3.3.5.1.4
Parent bin: RNA biosynthesis > RNA polymerase II-dependent transcription > transcription initiation > TFIIh basal transcription factor complex > core module
